Phytohormone action > jasmonic acid > perception and signal transduction > receptor complex > component JAZ
Davidia involucrata, MapMan bin assignment (PLAZA 5.0)

Identifier: 11.7.2.1.2
Parent bin: Phytohormone action > jasmonic acid > perception and signal transduction > receptor complex

Genes assigned to this bin (3):
- Dinv20411
- Dinv25535
- Dinv42416
